D-alanine biosynthesis in Thioalkalivibrio nitratireducens DSM 14787

Class: Amino-acid biosynthesis. Proteins placed by automatic annotation (unreviewed entries).

Sub-pathway: D-alanine from L-alanine
Step 1 of 1: alanine racemase (EC 5.1.1.1). Genes: alr [H] (TVNIR_3255, L0E0Y4)
  L-alanine = D-alanine [RHEA:20249]
